MapMan bin: Photosynthesis > photorespiration > aminotransferase activities > serine-glyoxylate transaminase
Species: Trochodendron aralioides
Database: MapMan bin assignment (PLAZA 5.0)
Identifier: 1.3.3.2
Parent bin: Photosynthesis > photorespiration > aminotransferase activities

Genes assigned to this bin (2):
- TAR623G1228
- TAR369G0837
